A KEGG organism pathway
Organism: Corynebacterium dentalis WGS1543
Projected from a reference pathway through KEGG orthologs, so not all of it need apply to this organism.
Only part of this genome's gene assignments is listed here.

[Reaction sequence 1 (genes listed for only part of it)]
1. Glycine + Lipoylprotein => [Protein]-S8-aminomethyldihydrolipoyllysine + CO2. Reaction R03425.
2. [Protein]-S8-aminomethyldihydrolipoyllysine + Tetrahydrofolate <=> Dihydrolipoylprotein + 5,10-Methylenetetrahydrofolate + Ammonia (R04125, EC 2.1.2.10). Catalysed by glycine cleavage system T protein (aminomethyltransferase): gcvT (ACF3NM_09735).
3. Dihydrolipoylprotein <=> Lipoylprotein. Dihydrolipoylprotein + NAD+ <=> Lipoylprotein + NADH + H+ (R03815, EC 1.8.1.4). Catalysed by dihydrolipoyl dehydrogenase: lpdA (ACF3NM_07485).
4. From the substrate of step 2: Glycine + Tetrahydrofolate => Ammonia + 5,10-Methylenetetrahydrofolate. Glycine + Tetrahydrofolate + NAD+ <=> 5,10-Methylenetetrahydrofolate + Ammonia + CO2 + NADH + H+ (R01221, EC 1.4.1.27). Catalysed by dihydrolipoyl dehydrogenase: lpdA; glycine cleavage system T protein (aminomethyltransferase): gcvT.

[Further reactions]
- Enzyme N6-(dihydrolipoyl)lysine <=> Enzyme N6-(lipoyl)lysine. Enzyme N6-(dihydrolipoyl)lysine + NAD+ <=> Enzyme N6-(lipoyl)lysine + NADH + H+ (R07618, EC 1.8.1.4). Catalysed by dihydrolipoyl dehydrogenase: lpdA.

Name of this pathway: Lipoic acid metabolism - Corynebacterium dentalis WGS1543
KEGG pathway cden00785
Class: Metabolism > Metabolism of cofactors and vitamins
